Myo-inositol biosynthesis in Oncorhynchus kisutch

Class: Polyol metabolism. Proteins placed by automatic annotation (unreviewed entries).

Sub-pathway: myo-inositol from D-glucose 6-phosphate
Step 1 of 2: inositol-3-phosphate synthase (EC 5.5.1.4). Genes: ISYNA1 (A0A8C7GI28)
  D-glucose 6-phosphate = 1D-myo-inositol 3-phosphate [RHEA:10716]
Step 2 of 2: inositol-phosphate phosphatase (EC 3.1.3.25). Genes: IMPA1 (A0A8C7J7M0), IMPA2 (A0A8C7L2R2)
  a myo-inositol phosphate + H2O = myo-inositol + phosphate [RHEA:24056]
Step 2 of 2: inositol-phosphate phosphatase (EC 3.1.3.25); D-galactose 1-phosphate phosphatase (EC 3.1.3.94). Genes: IMPA1 (A0A8C7KKN0)
  a myo-inositol phosphate + H2O = myo-inositol + phosphate [RHEA:24056]
  alpha-D-galactose 1-phosphate + H2O = D-galactose + phosphate [RHEA:29315]
  1D-myo-inositol 5-phosphate + H2O = myo-inositol + phosphate [RHEA:44156]
  1D-myo-inositol 2-phosphate + H2O = myo-inositol + phosphate [RHEA:44152]
  adenosine 2'-phosphate + H2O = adenosine + phosphate [RHEA:37343]
  1D-myo-inositol 1-phosphate + H2O = myo-inositol + phosphate [RHEA:27670]
  1D-myo-inositol 3-phosphate + H2O = myo-inositol + phosphate [RHEA:30739]
  1D-myo-inositol 6-phosphate + H2O = myo-inositol + phosphate [RHEA:44160]
  alpha-D-glucose 1-phosphate + H2O = D-glucose + phosphate [RHEA:19933]
  1D-myo-inositol 4-phosphate + H2O = myo-inositol + phosphate [RHEA:30735]
  glycerol 2-phosphate + H2O = glycerol + phosphate [RHEA:13105]
  D-glucose 6-phosphate + H2O = D-glucose + phosphate [RHEA:16689]
  scyllo-inositol 1-phosphate + H2O = scyllo-inositol + phosphate [RHEA:82131]
  beta-D-fructose 1-phosphate + H2O = D-fructose + phosphate [RHEA:35603]
Step 2 of 2: inositol-phosphate phosphatase (EC 3.1.3.25); D-galactose 1-phosphate phosphatase (EC 3.1.3.94). Genes: IMPA1 (A0A8C7N6M5)
  a myo-inositol phosphate + H2O = myo-inositol + phosphate [RHEA:24056]
  adenosine 2'-phosphate + H2O = adenosine + phosphate [RHEA:37343]
  1D-myo-inositol 2-phosphate + H2O = myo-inositol + phosphate [RHEA:44152]
  1D-myo-inositol 1-phosphate + H2O = myo-inositol + phosphate [RHEA:27670]
  glycerol 2-phosphate + H2O = glycerol + phosphate [RHEA:13105]
  alpha-D-glucose 1-phosphate + H2O = D-glucose + phosphate [RHEA:19933]
  1D-myo-inositol 4-phosphate + H2O = myo-inositol + phosphate [RHEA:30735]
  1D-myo-inositol 5-phosphate + H2O = myo-inositol + phosphate [RHEA:44156]
  alpha-D-galactose 1-phosphate + H2O = D-galactose + phosphate [RHEA:29315]
  1D-myo-inositol 3-phosphate + H2O = myo-inositol + phosphate [RHEA:30739]
  1D-myo-inositol 6-phosphate + H2O = myo-inositol + phosphate [RHEA:44160]
  beta-D-fructose 1-phosphate + H2O = D-fructose + phosphate [RHEA:35603]
  scyllo-inositol 1-phosphate + H2O = scyllo-inositol + phosphate [RHEA:82131]
  D-glucose 6-phosphate + H2O = D-glucose + phosphate [RHEA:16689]
Step 2 of 2: inositol-phosphate phosphatase (EC 3.1.3.25); D-galactose 1-phosphate phosphatase (EC 3.1.3.94). Genes: IMPA1 (A0A8C7KMK4)
  a myo-inositol phosphate + H2O = myo-inositol + phosphate [RHEA:24056]
  1D-myo-inositol 5-phosphate + H2O = myo-inositol + phosphate [RHEA:44156]
  1D-myo-inositol 6-phosphate + H2O = myo-inositol + phosphate [RHEA:44160]
  1D-myo-inositol 1-phosphate + H2O = myo-inositol + phosphate [RHEA:27670]
  1D-myo-inositol 4-phosphate + H2O = myo-inositol + phosphate [RHEA:30735]
  alpha-D-glucose 1-phosphate + H2O = D-glucose + phosphate [RHEA:19933]
  glycerol 2-phosphate + H2O = glycerol + phosphate [RHEA:13105]
  1D-myo-inositol 2-phosphate + H2O = myo-inositol + phosphate [RHEA:44152]
  alpha-D-galactose 1-phosphate + H2O = D-galactose + phosphate [RHEA:29315]
  adenosine 2'-phosphate + H2O = adenosine + phosphate [RHEA:37343]
  1D-myo-inositol 3-phosphate + H2O = myo-inositol + phosphate [RHEA:30739]
  scyllo-inositol 1-phosphate + H2O = scyllo-inositol + phosphate [RHEA:82131]
  D-glucose 6-phosphate + H2O = D-glucose + phosphate [RHEA:16689]
  beta-D-fructose 1-phosphate + H2O = D-fructose + phosphate [RHEA:35603]
